Siroheme biosynthesis in Pelistega europaea

Class: Porphyrin-containing compound metabolism. Proteins placed by automatic annotation (unreviewed entries).

Sub-pathway: precorrin-2 from uroporphyrinogen III
Step 1 of 1: uroporphyrinogen-III C-methyltransferase (EC 2.1.1.107); precorrin-2 dehydrogenase (EC 1.3.1.76); sirohydrochlorin ferrochelatase (EC 4.99.1.4). Genes: cobA (HKX40_02110, A0A7Y4L8P1)
  uroporphyrinogen III + 2 S-adenosyl-L-methionine = precorrin-2 + 2 S-adenosyl-L-homocysteine + H(+) [RHEA:32459]
  precorrin-2 + NAD(+) = sirohydrochlorin + NADH + 2 H(+) [RHEA:15613]
  siroheme + 2 H(+) = sirohydrochlorin + Fe(2+) [RHEA:24360]
